Biotin biosynthesis in Chryseobacterium taiwanense

Class: Cofactor biosynthesis. Proteins placed by automatic annotation (unreviewed entries).

Sub-pathway: 7,8-diaminononanoate from 8-amino-7-oxononanoate (SAM route)
Step 1 of 1: adenosylmethionine--8-amino-7-oxononanoate transaminase (EC 2.6.1.62). Genes: bioA (RM51_09635, A0A0B4DET7)
  (8S)-8-amino-7-oxononanoate + S-adenosyl-L-methionine = S-adenosyl-4-methylsulfanyl-2-oxobutanoate + (7R,8S)-7,8-diammoniononanoate [RHEA:16861]

Sub-pathway: biotin from 7,8-diaminononanoate
Step 1 of 2: dethiobiotin synthase (EC 6.3.3.3). Genes: bioD (RM51_09645, A0A0B4DFD8)
  (7R,8S)-7,8-diammoniononanoate + CO2 + ATP = (4R,5S)-dethiobiotin + ADP + phosphate + 3 H(+) [RHEA:15805]
  (7R,8S)-8-amino-7-(carboxyamino)nonanoate + ATP = (4R,5S)-dethiobiotin + ADP + phosphate + H(+) [RHEA:63684]
